Organism: Corymbia citriodora

Inferred computationally, by protein orthology, from the curated rice pathway; names of forms and residue numbers follow that pathway's proteins.

Steps in order:

Step 1. Formation of GABA
Equation: L-Glu -> CO2 + GABA
Compartment: cytosol
Catalysed by: GAD, glutamate decarboxylase activity (EC 4.1.1.15)
Where:
  L-Glu = L-glutamate(1-)
  GABA = gamma-aminobutyric acid zwitterion
  GAD = any of gene-BT93_H0413, gene-BT93_B2290
Followed by: step 2

Step 2. Formation of succinic semialdehyde
Equation: GABA + PYR -> L-Ala + SUCCSA
Compartment: mitochondrial matrix
Catalysed by: gene-BT93_K1581 [mitochondrion], 4-aminobutyrate:pyruvate transaminase activity (EC 2.6.1.96)
Where:
  PYR = pyruvate
  L-Ala = L-alanine zwitterion
  SUCCSA = 4-oxobutanoate
Followed by: step 3

Step 3. Formation of succinate
Equation: H2O + NAD+ [mitochondrial matrix] + SUCCSA [mitochondrial matrix] -> SUCCA [mitochondrial matrix] + NADH [mitochondrial matrix]
Catalysed by: gene-BT93_C2364 [mitochondrion], succinate-semialdehyde dehydrogenase (NAD+) activity (EC 1.2.1.24)
Where:
  SUCCA = succinate(2-)

Members (4): gene-BT93_B2290, gene-BT93_C2364, gene-BT93_H0413, gene-BT93_K1581

These steps make up the pathway: Glutamate degradation
Plant Reactome R-CCI-1119458; GO: GABA shunt (GO:0006540)

Parent pathway: Amino acid catabolism